Protoporphyrin-IX biosynthesis in Thamnophis sirtalis

Class: Porphyrin-containing compound metabolism. Proteins placed by automatic annotation (unreviewed entries).

Sub-pathway: 5-aminolevulinate from glycine
Step 1 of 1: 5-aminolevulinate synthase (EC 2.3.1.37). Genes: ALAS1 (A0A6I9XIL6), ALAS2 (A0A6I9YUU4)
  succinyl-CoA + glycine + H(+) = 5-aminolevulinate + CO2 + CoA [RHEA:12921]

Sub-pathway: coproporphyrinogen-III from 5-aminolevulinate
Step 1 of 4: porphobilinogen synthase (EC 4.2.1.24). Genes: ALAD (A0A6I9YCB0)
  2 5-aminolevulinate = porphobilinogen + 2 H2O + H(+) [RHEA:24064]
Step 2 of 4: hydroxymethylbilane synthase (EC 2.5.1.61). Genes: HMBS (A0A6I9XBS9)
  4 porphobilinogen + H2O = hydroxymethylbilane + 4 NH4(+) [RHEA:13185]
Step 3 of 4: uroporphyrinogen-III synthase (EC 4.2.1.75). Genes: UROS (A0A6I9XKQ3)
  hydroxymethylbilane = uroporphyrinogen III + H2O [RHEA:18965]
Step 4 of 4: uroporphyrinogen decarboxylase (EC 4.1.1.37). Genes: UROD (A0A6I9YCA8)
  uroporphyrinogen III + 4 H(+) = coproporphyrinogen III + 4 CO2 [RHEA:19865]
  uroporphyrinogen I + 4 H(+) = coproporphyrinogen I + 4 CO2 [RHEA:31239]

Sub-pathway: protoporphyrinogen-IX from coproporphyrinogen-III (O2 route)
Step 1 of 1: coproporphyrinogen oxidase (EC 1.3.3.3). Genes: CPOX (A0A6I9X938)
  coproporphyrinogen III + O2 + 2 H(+) = protoporphyrinogen IX + 2 CO2 + 2 H2O [RHEA:18257]
